beta-Alanine metabolism in Mycobacteroides saopaulense
Subsystem of 1578165.6 (emmamglass/ProbioticsAndWomensHealth), a genome-scale metabolic model of Mycobacteroides saopaulense. It holds 9 reactions and 53 genes.
The model file names no subsystems; reactions are grouped by the subsystem or pathway that their identifiers have in BiGG, VMH, KEGG or MetaCyc, so a group may be only a fragment of its pathway.
Gene identifiers with a prefix, such as msao:MYCSP_17820, appear to be sequence matches in KEGG and can belong to other species.

reaction | equation | compartment | EC | gene rule | PMID
3-Hydroxypropionyl-CoA hydro-lyase | 3-Hydroxypropanoyl-CoA <-> H2O + Acrylyl-CoA | cytosol | 4.2.1.116, 4.2.1.17 | msao:MYCSP_17820 or msao:MYCSP_04035 or msao:MYCSP_17830 or msao:MYCSP_05220 or dex:HWD60_13890 or msao:MYCSP_06655 or msao:MYCSP_12185 or msao:MYCSP_03460 or msao:MYCSP_04640 or msao:MYCSP_03540 or mcv:BN43_60020 or msao:MYCSP_22265 or msao:MYCSP_21395 or msao:MYCSP_05230 or msao:MYCSP_15290 or msao:MYCSP_21305 or mab:MAB_4164 or msao:MYCSP_02600 or msao:MYCSP_03450 or msao:MYCSP_14185 | -
Propanoyl-Coa:(Acceptor) 2,3-Oxidoreductase | Acrylyl-CoA + FADH2 -> FAD + Propionyl-CoA | cytosol | 1.3.99.3 | rca:Rcas_1889 or msao:MYCSP_01415 or msao:MYCSP_22455 or msao:MYCSP_04660 or msao:MYCSP_16100 or rpa:RPA1710 or rpa:RPA1709 or rpc:RPC_2197 or msao:MYCSP_01070 or mche:BB28_17780 or psee:FRP1_20730 or rha:RHA1_ro10306 or msao:MYCSP_16735 or psey:GU243_03785 or msao:MYCSP_08070 or rpt:Rpal_1908 or cuh:BJN34_31060 or bbet:F8237_09150 or fre:Franean1_4497 | -
L-Aspartate 1-Carboxy-Lyase (Beta-Alanine-Forming) | L-Aspartate + H+ -> beta-Alanine + CO2 | cytosol | 4.1.1.11, 4.1.1.15 | miz:BAB75_21325 or msao:MYCSP_02295 | -
3-Aminopropanoate:2-oxoglutarate aminotransferase | beta-Alanine + 2-Oxoglutarate <-> 3-Oxopropanoate + L-Glutamate | cytosol | 2.6.1.19, 2.6.1.55 | msao:MYCSP_07755 or msao:MYCSP_20630 or msao:MYCSP_19700 | -
3-Oxopropanoate:NAD+ oxidoreductase (decarboxylating, | NAD + CoA + 3-Oxopropanoate <-> NADH + CO2 + Acetyl-CoA | cytosol | 1.2.1.18, 1.2.1.27 | msao:MYCSP_05240 | -
3-Oxopropanoate:NADP+ oxidoreductase (decarboxylating, | NADP + CoA + 3-Oxopropanoate <-> NADPH + CO2 + Acetyl-CoA | cytosol | 1.2.1.18 | msao:MYCSP_05240 | -
3-aminopropanal:NAD+ oxidoreductase | 3-Aminopropanal + H2O + NAD <-> NADH + 2 H+ + beta-Alanine | cytosol | 1.2.1.-, 1.2.1.19, 1.2.1.3 | msao:MYCSP_20905 or roa:Pd630_LPD05887 or msao:MYCSP_16810 or gdi:GDI0461 or msao:MYCSP_21480 or msao:MYCSP_05380 | -
Pantoate:Beta-Alanine Ligase (Amp-Forming) | Pantoate + ATP + beta-Alanine -> PPi + AMP + 2 H+ + PAN | cytosol | 6.3.2.1 | msao:MYCSP_02290 | -
Primary-Amine Oxidase | H2O + O2 + 1,3-Propanediamine -> NH3 + H2O2 + 3-Aminopropanal | cytosol | 1.4.3.21, 1.4.3.22, 1.4.3.6 | msao:MYCSP_19685 | -